A KEGG organism pathway
Organism: Glycine max (soybean) (Eukaryotes > Plants > Eudicots > Pea family)
The steps and any description are KEGG's general ones. This genome's genes are matched to them by orthology.

Reaction sequence 1
1) Pantothenate => D-4'-Phosphopantothenate. ATP + Pantothenate <=> ADP + D-4'-Phosphopantothenate (R03018, EC 2.7.1.33). Catalysed by type II pantothenate kinase: 100782208, 100783082, 100808162, 106798701.
2) D-4'-Phosphopantothenate => (R)-4'-Phosphopantothenoyl-L-cysteine. ATP + D-4'-Phosphopantothenate + L-Cysteine <=> AMP + Diphosphate + (R)-4'-Phosphopantothenoyl-L-cysteine (R04230, EC 6.3.2.51). Catalysed by phosphopantothenate---cysteine ligase (ATP): 100777777, 100808811.
3) (R)-4'-Phosphopantothenoyl-L-cysteine => Pantetheine 4'-phosphate. (R)-4'-Phosphopantothenoyl-L-cysteine <=> Pantetheine 4'-phosphate + CO2 (R03269, EC 4.1.1.36). Catalysed by phosphopantothenoylcysteine decarboxylase: HAL3A (100499989), 100778368, 100782568, 100800183, 100808012, 100811599, 100812130, 100812679, 106796822.
4) Pantetheine 4'-phosphate <=> Dephospho-CoA. ATP + Pantetheine 4'-phosphate <=> Diphosphate + Dephospho-CoA (R03035, EC 2.7.7.3). Catalysed by pantetheine-phosphate adenylyltransferase: 100797359, 100798626.
5) Dephospho-CoA => CoA. ATP + Dephospho-CoA <=> ADP + CoA (R00130, EC 2.7.1.24). Catalysed by dephospho-CoA kinase: 100782228, 100791096.

Reaction sequence 2
1) Uracil <=> 5,6-Dihydrouracil. 5,6-Dihydrouracil + NADP+ <=> Uracil + NADPH + H+ (R00978, EC 1.3.1.2). Catalysed by dihydropyrimidine dehydrogenase (NADP+): 100804632, 100818990.
2) 5,6-Dihydrouracil => 3-Ureidopropionate. 5,6-Dihydrouracil + H2O <=> 3-Ureidopropionate (R02269, EC 3.5.2.2). Catalysed by dihydropyrimidinase: 100781590, 100797867, 100802353.
3) 3-Ureidopropionate => beta-Alanine. 3-Ureidopropionate + H2O <=> beta-Alanine + CO2 + Ammonia (R00905, EC 3.5.1.6). Catalysed by beta-ureidopropionase: 100792563.
4) New starting compound: Thymine => (R)-5,6-Dihydrothymine. (R)-5,6-Dihydrothymine + NADP+ <=> Thymine + NADPH + H+ (R01415, EC 1.3.1.2). Catalysed by dihydropyrimidine dehydrogenase (NADP+): 100804632, 100818990.
5) (R)-5,6-Dihydrothymine => (R)-3-Ureidoisobutyrate. (R)-5,6-Dihydrothymine + H2O <=> (R)-3-Ureidoisobutyrate (R03055, EC 3.5.2.2). Catalysed by dihydropyrimidinase: 100781590, 100797867, 100802353.
6) (R)-3-Ureidoisobutyrate => (R)-3-Amino-2-methylpropanoate. (R)-3-Ureidoisobutyrate + H2O <=> (R)-3-Amino-2-methylpropanoate + CO2 + Ammonia (R04666, EC 3.5.1.6). Catalysed by beta-ureidopropionase: 100792563.

Reaction sequence 3 (genes listed for only part of it)
1) 3-Methyl-2-oxobutanoic acid => 2-Dehydropantoate. 5,10-Methylenetetrahydrofolate + 3-Methyl-2-oxobutanoic acid + H2O <=> Tetrahydrofolate + 2-Dehydropantoate (R01226, EC 2.1.2.11). Catalysed by 3-methyl-2-oxobutanoate hydroxymethyltransferase: 100808841, 100820119.
2) 2-Dehydropantoate <=> (R)-Pantoate. Reaction R02472. No gene is listed for this step.
3) New starting compound: Spermine => 3-Aminopropanal. Spermine + Oxygen + H2O <=> Spermidine + 3-Aminopropanal + Hydrogen peroxide (R09076, EC 1.5.3.17). Catalysed by polyamine oxidase: 100782576, 100785056, 100790521, 100791090, 100798561, 100799631, 100806878, 100811255.
4) 3-Aminopropanal => beta-Alanine. 3-Aminopropanal + NAD+ + H2O <=> beta-Alanine + NADH + H+ (R00904, EC 1.2.1.3). Catalysed by aldehyde dehydrogenase (NAD+): ALDH2B8 (100777399), ALDH3H4 (100778722), ALDH2B2 (100782019), ALDH3H2 (100783726), ALDH3J1 (100784210), ALDH2B1 (100786773), ALDH3J3 (100798020), ALDH2B6 (100798892), ALDH3I1 (100800699), ALDH22A1 (100802990), ALDH3H1 (100803104), ALDH3F2 (100808513), ALDH3F1 (100809812), ALDH2B4 (100811501), ALDH2B5 (100811891), ALDH3H3 (100816594), ALDH3J2 (100817701), ALDH3J4 (100819197).
5) (R)-Pantoate + beta-Alanine => Pantothenate. ATP + (R)-Pantoate + beta-Alanine <=> AMP + Diphosphate + Pantothenate (R02473, EC 6.3.2.1). Catalysed by pantoate--beta-alanine ligase: 100500425.

Further reactions
- L-Valine <=> 3-Methyl-2-oxobutanoic acid. L-Valine + 2-Oxoglutarate <=> 3-Methyl-2-oxobutanoic acid + L-Glutamate (R01214, EC 2.6.1.42). Catalysed by branched-chain amino acid aminotransferase: 100775369, 100778177, 100778723, 100782644, 100783594, 100798328, 100818776, 100820279.
- Pantetheine 4'-phosphate <=> Dephospho-CoA. Dephospho-CoA + H2O <=> Pantetheine 4'-phosphate + AMP (R03036, EC 3.6.1.9). Catalysed by ectonucleotide pyrophosphatase/phosphodiesterase family member 1/3: 100789438, 100793652, 100800630.
- Pyruvate => (S)-2-Acetolactate. (S)-2-Acetolactate + CO2 <=> 2 Pyruvate (R00226, EC 2.2.1.6). Catalysed by acetolactate synthase I/II/III large subunit: 100782250, 100783934, 100798203, AHAS3 (100812402); acetolactate synthase I/III small subunit: 100779210, 100810297.
- (S)-2-Acetolactate => (R)-2,3-Dihydroxy-3-methylbutanoate. (R)-2,3-Dihydroxy-3-methylbutanoate + NADP+ <=> (S)-2-Acetolactate + NADPH + H+ (R04439, EC 1.1.1.86). Catalysed by ketol-acid reductoisomerase: 100789879, 100799921, 100812763.
- (R)-2,3-Dihydroxy-3-methylbutanoate => 3-Methyl-2-oxobutanoic acid. (R)-2,3-Dihydroxy-3-methylbutanoate <=> 3-Methyl-2-oxobutanoic acid + H2O (R04441, EC 4.2.1.9). Catalysed by dihydroxy-acid dehydratase: 100806689.
- Pantetheine => Pantetheine 4'-phosphate. ATP + Pantetheine <=> ADP + Pantetheine 4'-phosphate (R02971, EC 2.7.1.33). Catalysed by type II pantothenate kinase: 100782208, 100783082, 100808162, 106798701.
- N-((R)-Pantothenoyl)-L-cysteine => (R)-4'-Phosphopantothenoyl-L-cysteine. ATP + N-((R)-Pantothenoyl)-L-cysteine <=> ADP + (R)-4'-Phosphopantothenoyl-L-cysteine (R04391, EC 2.7.1.33). Catalysed by type II pantothenate kinase: 100782208, 100783082, 100808162, 106798701.

This pathway is Pantothenate and CoA biosynthesis - Glycine max (soybean).
KEGG pathway gmx00770
Class: Metabolism > Metabolism of cofactors and vitamins

Modules complete in this genome
- Valine/isoleucine biosynthesis, pyruvate => valine / 2-oxobutanoate => isoleucine (M00019)
- Pyrimidine degradation, uracil => beta-alanine, thymine => 3-aminoisobutanoate (M00046)
- Coenzyme A biosynthesis, pantothenate => CoA (M00120)
